# Glycosphingolipid biosynthesis - ganglio series - Mercenaria mercenaria (northern quahog)
KEGG pathway mmer00604
Organism: Mercenaria mercenaria (northern quahog) (Eukaryotes > Animals > other Protostomes > Mollusks)
Projected from a reference pathway through KEGG orthologs, so not all of it need apply to this organism.
Class: Metabolism > Glycan biosynthesis and metabolism

Reactions
GM1 => GM2. GM1 + H2O <=> GM2 + D-Galactose (R06010, EC 3.2.1.23). Catalysed by beta-galactosidase: 123557208.
GM2 => GM3. GM2 + H2O <=> GM3 + N-Acetyl-D-galactosamine (R06004, EC 3.2.1.52). Catalysed by hexosaminidase: 123522996, 123528490, 123530877, 123530878, 123536141, 123536570, 123541004, 123549776, 123549777, 123566078, 123566711.

Other genes on the map
123527655: acetyl-coenzyme A transporter 1-like [K03372; EC 2.3.1.-]
